Pathway: Biosynthesis of various plant secondary metabolites - Corynebacterium gottingense
KEGG pathway cgoi00999
Organism: Corynebacterium gottingense (Prokaryotes > Bacteria > Actinomycetota > Corynebacterium)
Genes are placed on KEGG's reference pathway by orthology. The organism may not use every step.
Only part of this genome's gene assignments is listed here.
Class: Metabolism > Biosynthesis of other secondary metabolites

Reactions
- L-Methionine => S-Adenosyl-L-methionine. Orthophosphate + Diphosphate + S-Adenosyl-L-methionine <=> ATP + L-Methionine + H2O (R00177, EC 2.5.1.6). Catalysed by S-adenosylmethionine synthetase: metK (CGOTT_06305).
